Minicystis-rosea (paromita98/RECONSTRUCTION-OF-GENOME-SCALE-METABOLIC-MODEL): L-methionine degradation III
Organism: Minicystis rosea
20 reactions and 5 genes.

1. pyruvate:thiamin diphosphate acetaldehydetransferase (decarboxylating) (rxn00011_c0), EC 2.2.1.6, 4.1.3.18
   Pyruvate + H+ + TPP => CO2 + 2-Hydroxyethyl-ThPP  (cytosol)
   Genes: NZ_CP016211_1_260773_261744 and (NZ_CP016211_1_3963416_3965014 or NZ_CP016211_1_9022750_9021158)
   KEGG R00014; MetaNetX MNXR102428

2. Ethanol:NAD+ oxidoreductase (rxn00543_c0), EC 1.1.1.1
   NAD + Ethanol <=> H+ + NADH + Acetaldehyde  (cytosol)
   Genes: NZ_CP016211_1_3667514_3666414
   KEGG R00754; MetaNetX MNXR95725

3. Glycerol:NAD+ oxidoreductase (rxn00763_c0), EC 1.1.1.21, 1.1.1.139
   NAD + Glycerol <=> H+ + NADH + D-Glyceraldehyde  (cytosol)
   Genes: NZ_CP016211_1_14617709_14618524 or NZ_CP016211_1_3667514_3666414
   KEGG R01036; MetaNetX MNXR95709

4. Retinol:NAD+ oxidoreductase (rxn01530_c0), EC 1.1.1.1
   NAD + Retinol <=> H+ + NADH + Retinal  (cytosol)
   Genes: NZ_CP016211_1_3667514_3666414
   KEGG R02124; MetaNetX MNXR103439

5. Propane-1,3-diol:NAD+ 1-oxidoreductase (rxn01710_c0), EC 1.1.1.1
   H+ + NADH + Propanal <=> NAD + Optal  (cytosol)
   Genes: NZ_CP016211_1_3667514_3666414
   KEGG R02377; MetaNetX MNXR95727

6. Phenylethylalcohol:NAD+ oxidoreductase (rxn01902_c0), EC 1.1.1.90
   NAD + 2-phenylethanol <=> H+ + NADH + alpha-Tolualdehyde  (cytosol)
   Genes: NZ_CP016211_1_3667514_3666414
   KEGG R02611; MetaNetX MNXR95722

7. 4-Hydroxyphenylethanol:NAD+ oxidoreductase (rxn02996_c0), EC 1.1.1.90
   NAD + Tyrosol <=> H+ + NADH + 4-Hydroxyphenylacetaldehyde  (cytosol)
   Genes: NZ_CP016211_1_3667514_3666414
   KEGG R04304; MetaNetX MNXR108795

8. rxn03282 (rxn03282_c0), EC 1.1.1.1
   NAD + 5beta-Cholestane-3alpha,7alpha,26-triol <=> H+ + NADH + 3alpha,7alpha-Dihydroxy-5beta-cholestan-26-al  (cytosol)
   Genes: NZ_CP016211_1_3667514_3666414
   KEGG R04805; MetaNetX MNXR109129

9. 3,4-Dihydroxyphenylethyleneglycol:NAD+ oxidoreductase (rxn03333_c0), EC 1.1.1.1
   NAD + 3,4-Dihydroxyphenylethyleneglycol <=> H+ + NADH + 3,4-Dihydroxymandelaldehyde  (cytosol)
   Genes: NZ_CP016211_1_3667514_3666414
   KEGG R04880; MetaNetX MNXR94833

10. 3-Methylbutanol:NAD(P) oxidoreductase (rxn03955_c0), EC 1.1.1.1
   NAD + Isoamyl alcohol <=> H+ + NADH + 3-Methylbutanal  (cytosol)
   Genes: NZ_CP016211_1_3667514_3666414
   MetaNetX MNXR95720

11. 1-hydroxymethylnaphthalene:NAD+ oxidoreductase (rxn04726_c0), EC 1.1.1.1
   NAD + 1-Naphthalenemethanol <=> H+ + NADH + 1-Naphthaldehyde  (cytosol)
   Genes: NZ_CP016211_1_3667514_3666414
   KEGG R06917; MetaNetX MNXR110642

12. (2-naphthyl)methanol:NAD+ oxidoreductase (rxn04736_c0), EC 1.1.1.1
   NAD + (2-Naphthyl)methanol <=> H+ + NADH + 2-Naphthaldehyde  (cytosol)
   Genes: NZ_CP016211_1_3667514_3666414
   KEGG R06927; MetaNetX MNXR110652

13. Trichloroethanol:NAD+ oxidoreductase (rxn04908_c0), EC 1.1.1.1
   H+ + NADH + Chloral hydrate => H2O + NAD + Trichloroethanol  (cytosol)
   Genes: NZ_CP016211_1_3667514_3666414
   KEGG R07105; MetaNetX MNXR110813

14. alcophosphamide:NAD+ oxidoreductase (rxn11809_c0), EC 1.1.1.1
   H+ + NADH + Aldophosphamide <=> NAD + Alcophosphamide  (cytosol)
   Genes: NZ_CP016211_1_3667514_3666414
   KEGG R08281; MetaNetX MNXR111836

15. 2-phenyl-1,3-propanediol monocarbamate:NAD+ oxidoreductase (rxn11834_c0), EC 1.1.1.1
   NAD + 2-Phenyl-1,3-propanediol monocarbamate <=> H+ + NADH + 3-Carbamoyl-2-phenylpropionaldehyde  (cytosol)
   Genes: NZ_CP016211_1_3667514_3666414
   KEGG R08306; MetaNetX MNXR111858

16. 4-hydroxy-5-phenyltetrahydro-1,3-oxazin-2-one:NAD+ oxidoreductase (rxn11838_c0), EC 1.1.1.1
   NAD + 4-Hydroxy-5-phenyltetrahydro-1,3-oxazin-2-one <=> H+ + NADH + 5-Phenyl-1,3-oxazinane-2,4-dione  (cytosol)
   Genes: NZ_CP016211_1_3667514_3666414
   KEGG R08310; MetaNetX MNXR111862

17. trans-3-Chloro-2-propene-1-ol:NAD+ oxidoreductase (rxn14054_c0), EC 1.1.1.1
   NAD + trans-3-Chloro-2-propene-1-ol <=> H+ + NADH + 3-Chloroallyl aldehyde  (cytosol)
   Genes: NZ_CP016211_1_3667514_3666414
   KEGG R05233; MetaNetX MNXR109409

18. cis-3-Chloro-2-propene-1-ol:NAD+ oxidoreductase (rxn14089_c0), EC 1.1.1.1
   NAD + cis-3-Chloro-2-propene-1-ol <=> H+ + NADH + cis-3-Chloroallyl aldehyde  (cytosol)
   Genes: NZ_CP016211_1_3667514_3666414
   KEGG R05234; MetaNetX MNXR109410

19. L-Tryptophan:phenylpyruvate aminotransferase (rxn01002_c0), EC 2.6.1.28
   L-Tryptophan + Phenylpyruvate <=> Indolepyruvate + L-Phenylalanine  (cytosol)
   MetaNetX MNXR106959

20. methionine--phenylpyruvate transaminase (rxn11200_c0), EC 2.6.1.28
   L-Phenylalanine + 4-methylthio 2-oxobutyrate <=> L-Methionine + Phenylpyruvate  (cytosol)
   MetaNetX MNXR122008

Genes: NZ_CP016211_1_260773_261744, NZ_CP016211_1_3963416_3965014, NZ_CP016211_1_9022750_9021158, NZ_CP016211_1_3667514_3666414, NZ_CP016211_1_14617709_14618524